EMBL GEMs Geopsychrobacter electrodiphilus DSM 16401: Energy Metabolism
Organism: Geopsychrobacter electrodiphilus DSM 16401
9 reactions and 19 genes.
The model file names no subsystems; reactions are grouped by the subsystem or pathway that their identifiers have in BiGG, VMH, KEGG or MetaCyc, so a group may be only a fragment of its pathway.

- Anode (oxidized) + Outer Membrane Cytochrome c reduced (high potential) => Anode (reduced) + Outer Membrane Cytochrome c type oxidized (high potential) in the extracellular space. Electrode Cytochrome interaction - Anode (Electrons Out), encoded by WP_020674948.1 or WP_020674949.1 or WP_083928756.1.
- 2 Flavodoxin reduced + H+ + Nicotinamide adenine dinucleotide - reduced + 2 Nicotinamide adenine dinucleotide phosphate <=> 2 Flavodoxin semi oxidized + Nicotinamide adenine dinucleotide + 2 Nicotinamide adenine dinucleotide phosphate - reduced in the cytosol. Flavodoxin : nadp reductase, encoded by WP_020674642.1 and WP_020674643.1.
- H+ + Nicotinamide adenine dinucleotide - reduced + 2 Nicotinamide adenine dinucleotide phosphate + Ferredoxin (reduced form 4:2) => Nicotinamide adenine dinucleotide + 2 Nicotinamide adenine dinucleotide phosphate - reduced + Ferredoxin (oxidized form 4:2) in the cytosol. Ferredoxin : nadp reductase, encoded by WP_020674642.1 and WP_020674643.1.
- Flavin adenine dinucleotide reduced + 2 Nicotinamide adenine dinucleotide + Ferredoxin (reduced form 4:2) <=> Flavin adenine dinucleotide oxidized + 2 Nicotinamide adenine dinucleotide - reduced + Ferredoxin (oxidized form 4:2) in the cytosol. NAD:FAD oxidoreductase, encoded by (WP_020674510.1 and WP_020677767.1) or (WP_020676745.1 and WP_020676748.1).
- H+ [cytosol] + Menaquinol 8 [cytosol] + 2 Ferricytochrome c [cytosol] => Menaquinone 8 [cytosol] + 3 H+ [periplasm] + 2 Ferrocytochrome C [cytosol]. Menaquinone cytochrome oxidoreductase (periplasmic) 3 proton translocated / 2e-, encoded by WP_020676776.1 and WP_020676777.1 and WP_020676778.1.
- Flavin adenine dinucleotide reduced + Menaquinone 8 => Flavin adenine dinucleotide oxidized + Menaquinol 8 in the cytosol. Menaquinone:FAD oxidoreductase, encoded by WP_020674510.1 and WP_020677766.1 and WP_020677767.1.
- 3 H+ [cytosol] + Menaquinone 8 [cytosol] + Formate [periplasm] => Menaquinol 8 [cytosol] + CO2 [periplasm] + 2 H+ [periplasm]. Formate Dehydrogenase (menaquinone-8) (periplasm) 2 protons (EC 1.2.2.1), encoded by WP_020674520.1 and WP_020676593.1 and WP_020676594.1 and WP_083928733.1.
- Nicotinamide adenine dinucleotide - reduced + 2 Rubredoxin oxidized => H+ + Nicotinamide adenine dinucleotide + 2 Rubredoxin reduced in the cytosol. Rubredoxin oxidoreductase, encoded by WP_020675151.1 and WP_020676702.1.
- 4 H+ + O2 + 4 Rubredoxin reduced => 2 H2O + 4 Rubredoxin oxidized in the cytosol. Rubredoxin oxygen reductase, no gene assigned.

Genes: WP_020676776.1, WP_020676777.1, WP_020676778.1, WP_020674948.1, WP_020674949.1, WP_083928756.1, WP_020674510.1, WP_020677766.1, WP_020677767.1, WP_020674520.1, WP_020676593.1, WP_020676594.1, WP_083928733.1, WP_020674642.1, WP_020674643.1, WP_020676745.1, WP_020676748.1, WP_020675151.1, WP_020676702.1